Clusters of the STRING functional association network
Organism: Ornithorhynchus anatinus

GDP-fucose biosynthesis: F6QBZ4_ORNAN, TSTA3, FPGT, FCSK, GMDS
Synthesis of GDP-mannose, and N-acetylglucosamine biosynthetic process: NANP, PMM1, PMM2, NANS, F6PJC8_ORNAN
Mixed, incl. CRMPs in Sema3A signaling, and Vitamin C (ascorbate) metabolism: TMEM116, DPYSL5, CYB5R4, MARC2, LOC100080974, F6TMQ6_ORNAN, CYB5B, CYB5R1, F6U9S5_ORNAN, PM20D1, F7BQM3_ORNAN, CAD, PHYKPL, DHODH, OXNAD1, BTD, NIT2, URAD, F6ZRB9_ORNAN, ALLC, F6REE5_ORNAN, DPYSL4, F7FW98_ORNAN, DPYSL3, HYKK, F7G0G5_ORNAN, GOLT1B, F7CSL0_ORNAN, F7BWG2_ORNAN, UPB1, F7DRE9_ORNAN, F7FY81_ORNAN, PBLD, DPYS, F7EU08_ORNAN, CRMP1, F7EBM8_ORNAN, K7E6H5_ORNAN, K7E6P2_ORNAN, K7E6R2_ORNAN, K7E6V5_ORNAN, DPYSL2, K7E6Z5_ORNAN, K7E744_ORNAN, K7E8H8_ORNAN, K7E952_ORNAN, UMPS, K7EBW7_ORNAN, K7EC09_ORNAN, K7EDP4_ORNAN, K7EEH2_ORNAN, TMEM252, K7EES1_ORNAN, K7EGK4_ORNAN, K7EHA2_ORNAN, K7EI43_ORNAN
Mixed, incl. CRMPs in Sema3A signaling, and Vitamin C (ascorbate) metabolism: TMEM116, DPYSL5, CYB5R4, MARC2, LOC100080974, F6TMQ6_ORNAN, CYB5B, CYB5R1, F6U9S5_ORNAN, F7BQM3_ORNAN, CAD, DHODH, OXNAD1, URAD, F6ZRB9_ORNAN, ALLC, DPYSL4, F7FW98_ORNAN, DPYSL3, F7G0G5_ORNAN, GOLT1B, F7CSL0_ORNAN, F7DRE9_ORNAN, DPYS, F7EU08_ORNAN, CRMP1, F7EBM8_ORNAN, K7E6P2_ORNAN, K7E6R2_ORNAN, K7E6V5_ORNAN, DPYSL2, K7E744_ORNAN, K7E8H8_ORNAN, UMPS, K7EBW7_ORNAN, K7EDP4_ORNAN, K7EEH2_ORNAN, K7EGK4_ORNAN, K7EHA2_ORNAN, K7EI43_ORNAN
Mixed, incl. CRMPs in Sema3A signaling, and Vitamin C (ascorbate) metabolism: TMEM116, DPYSL5, CYB5R4, MARC2, LOC100080974, CYB5B, CYB5R1, F6U9S5_ORNAN, F7BQM3_ORNAN, CAD, DHODH, OXNAD1, F6ZRB9_ORNAN, DPYSL4, F7FW98_ORNAN, DPYSL3, F7G0G5_ORNAN, GOLT1B, DPYS, F7EU08_ORNAN, CRMP1, F7EBM8_ORNAN, K7E6P2_ORNAN, K7E6R2_ORNAN, K7E6V5_ORNAN, DPYSL2, K7E744_ORNAN, K7E8H8_ORNAN, UMPS, K7EBW7_ORNAN, K7EDP4_ORNAN, K7EEH2_ORNAN, K7EGK4_ORNAN, K7EHA2_ORNAN, K7EI43_ORNAN
Mixed, incl. Amidohydrolase family, and UMP metabolic process: DPYSL5, F6U9S5_ORNAN, F7BQM3_ORNAN, CAD, DHODH, OXNAD1, DPYSL4, F7FW98_ORNAN, DPYSL3, GOLT1B, DPYS, CRMP1, K7E6P2_ORNAN, K7E6R2_ORNAN, K7E6V5_ORNAN, DPYSL2, K7E744_ORNAN, K7E8H8_ORNAN, UMPS, K7EBW7_ORNAN, K7EDP4_ORNAN, K7EEH2_ORNAN, K7EGK4_ORNAN, K7EI43_ORNAN
Mixed, incl. Amidohydrolase family, and UMP metabolic process: DPYSL5, F6U9S5_ORNAN, F7BQM3_ORNAN, CAD, DHODH, OXNAD1, F7FW98_ORNAN, DPYSL3, GOLT1B, DPYS, CRMP1, K7E6P2_ORNAN, K7E6R2_ORNAN, K7E6V5_ORNAN, DPYSL2, K7E8H8_ORNAN, UMPS, K7EBW7_ORNAN, K7EEH2_ORNAN
UMP metabolic process, and Oxidoreductase NAD-binding domain: F6U9S5_ORNAN, F7BQM3_ORNAN, DHODH, OXNAD1, F7FW98_ORNAN, GOLT1B, UMPS, K7EBW7_ORNAN
Amidohydrolase family, and Negative regulation of actin binding: DPYSL5, DPYSL3, CRMP1, K7E6P2_ORNAN, DPYSL2, K7E8H8_ORNAN
Organellar large ribosomal subunit: MRPL13, MRPL22, MRPL3, MRPL15, MRPL16, MRPL2, FAU, MRPL4
Oxidoreductase FAD-binding domain, and Nitrite reductase activity: CYB5R4, MARC2, CYB5B, CYB5R1, F6ZRB9_ORNAN, F7EBM8_ORNAN
Purine metabolism, and Allantoin catabolic process: F6TMQ6_ORNAN, URAD, ALLC, F7CSL0_ORNAN, F7DRE9_ORNAN
Mixed, incl. Carbon-nitrogen hydrolase, and Oleoyl-phe metabolism: PM20D1, PHYKPL, BTD, NIT2, F6REE5_ORNAN, HYKK, F7BWG2_ORNAN, UPB1, F7FY81_ORNAN, PBLD, K7E6H5_ORNAN, K7E6Z5_ORNAN, K7E952_ORNAN, K7EC09_ORNAN, TMEM252, K7EES1_ORNAN
Mixed, incl. Carbon-nitrogen hydrolase, and L-alanine catabolic process: PHYKPL, BTD, NIT2, F6REE5_ORNAN, HYKK, F7BWG2_ORNAN, UPB1, F7FY81_ORNAN, K7E6H5_ORNAN, K7E952_ORNAN, K7EES1_ORNAN
Carbon-nitrogen hydrolase, and L-alanine catabolic process: NIT2, F7BWG2_ORNAN, UPB1, F7FY81_ORNAN, K7E6H5_ORNAN, K7E952_ORNAN
Pantetheine hydrolase activity, and Biotinidase activity: PHYKPL, BTD, F6REE5_ORNAN, HYKK, K7EES1_ORNAN
Polyamine metabolic process: OAZ1, ODC1, F6YXB1_ORNAN, SATL1, F6UEH0_ORNAN, SMS, SMOX, SAT1, AGMAT, DHPS, OAZ2, AZIN1, AMD1, DOHH, PLEKHB2, SRM, K7EGT3_ORNAN
Polyamine biosynthetic process: OAZ1, ODC1, F6YXB1_ORNAN, SATL1, F6UEH0_ORNAN, SMS, SMOX, AGMAT, OAZ2, AZIN1, AMD1, SRM
Polyamine biosynthetic process: OAZ1, ODC1, F6YXB1_ORNAN, SATL1, AGMAT
Aromatic amino acid family metabolic process, and Aminotransferase, class I/classII: PTS, PCBD2, SENP8, KYAT1, F6UXW2_ORNAN, F6VG91_ORNAN, PAH, F6QUY4_ORNAN, HPD, AADAT, F7CUQ8_ORNAN, TYR, KYAT3, TPO, GOT1L1, KMO, ASMT, GSTZ1, IDO2, KYNU, GCH1, AANAT, GCHFR, MIF, TPH2, TPH1, ACMSD, F7A1S9_ORNAN, QDPR, F7FZK1_ORNAN, TDO2, ESCO2, F6SIP4_ORNAN, K7E6V7_ORNAN, AFMID, PCBD1, HAAO, FAH, TAT, K7EGH2_ORNAN, DDC-2, K7EHT8_ORNAN, K7EI79_ORNAN
Mixed, incl. Tyrosine metabolic process, and Indole-containing compound biosynthetic process: PTS, PCBD2, F6UXW2_ORNAN, F6VG91_ORNAN, PAH, F6QUY4_ORNAN, HPD, TYR, TPO, GOT1L1, ASMT, GSTZ1, GCH1, AANAT, GCHFR, MIF, TPH2, TPH1, F7A1S9_ORNAN, QDPR, F7FZK1_ORNAN, ESCO2, F6SIP4_ORNAN, PCBD1, FAH, TAT, DDC-2
Tetrahydrobiopterin metabolic process, and Biopterin-dependent aromatic amino acid hydroxylase: PTS, PCBD2, PAH, F6QUY4_ORNAN, ASMT, GCH1, AANAT, GCHFR, TPH2, TPH1, QDPR, F7FZK1_ORNAN, ESCO2, PCBD1, DDC-2
Tyrosine biosynthetic process, and Tyrosine 3-monooxygenase activity: PCBD2, PAH, F6QUY4_ORNAN, QDPR, PCBD1
Indole-containing compound biosynthetic process: AANAT, TPH2, TPH1, ESCO2, DDC-2
Tyrosine catabolism, and Fumarylacetoacetate (FAA) hydrolase family: F6UXW2_ORNAN, F6VG91_ORNAN, HPD, TYR, TPO, GOT1L1, GSTZ1, MIF, F7A1S9_ORNAN, F6SIP4_ORNAN, FAH, TAT
Tyrosine catabolism: F6UXW2_ORNAN, GSTZ1, F7A1S9_ORNAN, F6SIP4_ORNAN, FAH
Phenylalanine metabolism, and Tyrosinase activity: HPD, TYR, TPO, GOT1L1, MIF, TAT
Tryptophan catabolism: SENP8, KYAT1, AADAT, F7CUQ8_ORNAN, KYAT3, KMO, IDO2, KYNU, ACMSD, TDO2, K7E6V7_ORNAN, AFMID, HAAO, K7EGH2_ORNAN, K7EHT8_ORNAN, K7EI79_ORNAN
Kynurenine metabolic process: KYAT1, AADAT, KYAT3, KMO, IDO2, KYNU, TDO2, AFMID, K7EHT8_ORNAN, K7EI79_ORNAN
Kynurenine aminotransferase activity, and Squalene epoxidase: KYAT1, AADAT, KYAT3, KMO, KYNU
Fatty acid beta-oxidation, and acyl-CoA dehydrogenase activity: CRAT, ACOX1, ETFB, ADHFE1, ECHS1, ACAA2, ACADSB, F6T5F7_ORNAN, ACADS, ETFA, HADH, F7F1S1_ORNAN, CRYL1, F6SN11_ORNAN, F6S846_ORNAN, F6Z7Y8_ORNAN, ACOXL, F6SA93_ORNAN, ECHDC1, F7E7F0_ORNAN, ACADL, EHHADH, ECI2, ETFDH, HSDL2, F6QMG8_ORNAN, HADHB, F7EMK5_ORNAN, HADHA, F6PN72_ORNAN, F7ED74_ORNAN, SCP2, ACSS3, ACOX2, F6TET9_ORNAN, F6RJM2_ORNAN, PCCA, ACADM, F6TB01_ORNAN, RPP14, HSD17B4, K7E7S1_ORNAN, K7E7U6_ORNAN, ECH1, K7EBB6_ORNAN, K7EBN1_ORNAN, K7EBN4_ORNAN, K7EDU1_ORNAN, K7EF54_ORNAN, ACAA1, ACAD8
Mixed, incl. Mitochondrial fatty acid beta-oxidation of saturated fatty acids, and Fatty acid beta-oxidation using acyl-CoA dehydrogenase: ACOX1, ETFB, ADHFE1, ECHS1, ACAA2, ACADSB, ACADS, ETFA, HADH, F7F1S1_ORNAN, CRYL1, F6S846_ORNAN, F6Z7Y8_ORNAN, F6SA93_ORNAN, ECHDC1, ACADL, EHHADH, ETFDH, HSDL2, HADHB, F7EMK5_ORNAN, HADHA, F7ED74_ORNAN, ACSS3, PCCA, ACADM, F6TB01_ORNAN, K7EF54_ORNAN, ACAA1, ACAD8
Mixed, incl. Mitochondrial fatty acid beta-oxidation of saturated fatty acids, and acetyl-CoA C-acetyltransferase activity: ACOX1, ADHFE1, ECHS1, ACAA2, ACADSB, ACADS, HADH, CRYL1, F6S846_ORNAN, F6Z7Y8_ORNAN, F6SA93_ORNAN, ECHDC1, ACADL, EHHADH, HSDL2, HADHB, F7EMK5_ORNAN, HADHA, F7ED74_ORNAN, ACSS3, PCCA, ACADM, K7EF54_ORNAN, ACAA1
Mitochondrial fatty acid beta-oxidation of saturated fatty acids, and Beta-oxidation of very long chain fatty acids: ACOX1, ECHS1, ACAA2, ACADSB, ACADS, HADH, ECHDC1, ACADL, EHHADH, HADHB, HADHA, ACSS3, PCCA, ACADM, ACAA1
Beta oxidation of myristoyl-CoA to lauroyl-CoA, and acetyl-CoA hydrolase activity: ACAA2, ACADL, EHHADH, HADHB, HADHA, ACADM
Organellar small ribosomal subunit: MRPS14, MRPS15, F6ZQJ6_ORNAN, F6UBB1_ORNAN, MRPS22, MRPS27, MRPS7, MRPS23, MRPS35, MRPS9, MRPS16, PTCD3, MRPS33, MRPS31, MRPS11, MRPS24, MRPS10, MRPS5, F7ELG9_ORNAN, MRPS25, DAP3
Beta oxidation of butanoyl-CoA to acetyl-CoA, and Acyl-CoA oxidase: ACOX1, ACADS, ECHDC1, PCCA, ACAA1
Mixed, incl. 3-hydroxyacyl-CoA dehydrogenase, and Short chain dehydrogenase: ADHFE1, CRYL1, F6S846_ORNAN, HSDL2, K7EF54_ORNAN
Organellar small ribosomal subunit: MRPS14, MRPS15, F6ZQJ6_ORNAN, MRPS7, MRPS35, MRPS16, MRPS11, MRPS10, MRPS5, MRPS25, DAP3
Electron transfer flavoprotein domain, and Electron transfer flavoprotein complex: ETFB, ETFA, ETFDH, F6TB01_ORNAN, ACAD8
